AMP biosynthesis via de novo pathway in Aquisalimonas asiatica

Class: Purine metabolism. Proteins placed by automatic annotation (unreviewed entries).

Sub-pathway: AMP from IMP
Step 1 of 2: adenylosuccinate synthase (EC 6.3.4.4). Genes: purA (SAMN04488052_101888, A0A1H8R0P6), purA (SAMN04488052_103308, A0A1H8T0G2)
  IMP + L-aspartate + GTP = N(6)-(1,2-dicarboxyethyl)-AMP + GDP + phosphate + 2 H(+) [RHEA:15753]
Step 2 of 2: adenylosuccinate lyase (EC 4.3.2.2). Genes: SAMN04488052_101505 (A0A1H8QDZ4)
  N(6)-(1,2-dicarboxyethyl)-AMP = fumarate + AMP [RHEA:16853]
  (2S)-2-[5-amino-1-(5-phospho-beta-D-ribosyl)imidazole-4-carboxamido]succinate = 5-amino-1-(5-phospho-beta-D-ribosyl)imidazole-4-carboxamide + fumarate [RHEA:23920]
